ADP-L-glycero-beta-D-manno-heptose biosynthesis in Desulfonauticus submarinus

Class: Nucleotide-sugar biosynthesis. Proteins placed by automatic annotation (unreviewed entries).

Sub-pathway: ADP-L-glycero-beta-D-manno-heptose from D-glycero-beta-D-manno-heptose 7-phosphate
Step 4 of 4: ADP-glyceromanno-heptose 6-epimerase (EC 5.1.3.20). Genes: hldD (SAMN04488516_103201, A0A1H0CV14)
  ADP-D-glycero-beta-D-manno-heptose = ADP-L-glycero-beta-D-manno-heptose [RHEA:17577]
